ceramide degradation

Organism: Miscanthus sinensis
Source: MsinensisCyc enzyme list, placed on PMN pathways by enzyme name (computationally predicted pathway/genome database)

Reaction steps:
1. a ceramide + H2O => a sphingoid base + a fatty acid (EC 3.5.1.23; RXN-11375)
   no enzyme is linked to this step in the database
2. a sphingoid base + ATP => a sphingoid 1-phosphate + ADP + H+ (EC 2.7.1.91; RXN-11376)
   enzyme: sphingoid base kinase, encoded by Misin06G281400, Misin11G159200, Misin07G172100, Misin12G165200, Misin05G292800, Misin02G179500, Misin01G503000, Misin04G323800, Misin04G323900, Misin01G176700, Misin03G325600, Misin13G022800, Misin03G325400
3. a sphingoid 1-phosphate => O-phosphoethanolamine + an aldehyde (RXN-11377)
   no enzyme is linked to this step in the database

Genes (13): Misin06G281400, Misin11G159200, Misin07G172100, Misin12G165200, Misin05G292800, Misin02G179500, Misin01G503000, Misin04G323800, Misin04G323900, Misin01G176700, Misin03G325600, Misin13G022800, Misin03G325400

Identifier: PWY-6483
Pathway class: Fatty Acid and Lipid Degradation
Evidence in the reference record: computational

Summary (from the reference record of this pathway):
General Background Sphingolipids are ubiquitous cell components present in eukaryotes and bacteria. A sphingolipid molecule is typically composed of a long-chain base (LCB, also known as sphingoid base), an amide linked fatty acyl chain, and a polar head. Ceramides (without a polar head group), glycosylceramides, and glycosylinositolphosphoceramides (GIPCs) are the predominant plant sphingolipids. Sphingomyelin, with phosphocholine as the polar head group, is the major sphingolipid in animals. Yeast contains predominantly inositolphosphoceramides (reviewed in [PMID 20028469]. Some physiological roles of sphingolipids have been determined. Ceramides have been well known as inducers of programmed cell death in animal cells, and the same role was evidenced in plants (reviewed in [PMID 20028469]). In plants, GIPCs are involved in maintaining Golgi and ER integrity, in symbiosis, and function as GPI anchors for proteins (reviewed in [PMID 20028469]). Glycosylsphingolipids play roles in increasing plasma membrane stability, reducing ion permeability and pathogenesis. They were also implicated in chilling and freezing tolerance, as well as drought tolerance in plants (reviewed in [PMID 20028469]). Free LCBs (sphingoids) and phosphorylated LCBs (LCB-Ps, sphingoid 1-phosphates) were implicated as mediators of cellular responses. Like ceramides, LCBs were shown to promote programmed cell death in mammalian and plant cells. LCB-Ps were shown to be signaling intermediates in various cellular responses such as proliferation, differentiation, and cytoskeleton organization (reviewed in [PMID 20028469]). About This Pathway Ceramides are degraded by ceramidases. Ceramidases hydrolyze the N-acyl linkage between the long chain bases and the fatty acyl moieties. Ceramidases have been well characterized from human, yeast and a number of other organisms. The only characterized plant ceramidase is a rice ceramidase which however did not act with any of the predominant plant ceramides in vitro [PMID 18547394]. Expressing the rice ceramidase in a yeast mutant increased the yeast endogenous phytoceramide level, which indicated a reverse ceramidase activity of the rice enzyme. The in planta role of this plant ceramidase is unclear. Free long chain bases liberated from ceramides are further degraded into corresponding aldehydes and a phosphorylethanolamine via the intermediate long chain base 1-phosphates.
